Organism: Triticum dicoccoides
Source: MapMan bin assignment (PLAZA 5.0)

Genes assigned to this bin (47):
LOC119271241, LOC119273399, LOC119275879, LOC119282277, LOC119283774, LOC119284952, LOC119291187, LOC119292222, LOC119296748, LOC119304133, LOC119304321, LOC119305628, LOC119306967, LOC119308830, LOC119309724, LOC119309878, LOC119319053, LOC119322006, LOC119354150, LOC119354696, LOC119355340, LOC119355341, LOC119363333, LOC119363920, LOC119364463,
LOC119364464, LOC119364465, LOC119364466, TRIDC1AG050420, TRIDC1BG011050, TRIDC1BG038530, TRIDC1BG071310, TRIDC2AG046810, TRIDC2AG046860, TRIDC2AG046950, TRIDC2BG049550, TRIDC3AG066850, TRIDC3BG016830, TRIDC4AG059020, TRIDC4BG058330, TRIDC5AG029700, TRIDC5AG036200, TRIDC5AG036230, TRIDC5BG038160, TRIDC6BG023930, TRIDC7AG009690, TRIDC7BG030490

MapMan bin: Solute transport > carrier-mediated transport > MFS superfamily > SP family > monosaccharide transporter (STP)
Identifier: 24.2.2.1.6
Parent bin: Solute transport > carrier-mediated transport > MFS superfamily > SP family
